Protein ubiquitination in Aspergillus aculeatus ATCC 16872

Class: Protein modification. Proteins placed by automatic annotation (unreviewed entries).

Other members. Genes: ASPACDRAFT_1873865 (A0A1L9WKP3), ASPACDRAFT_80960 (A0A1L9WKR4), ASPACDRAFT_123812 (A0A1L9WLQ8), ASPACDRAFT_124031 (A0A1L9WLZ1), ASPACDRAFT_54037 (A0A1L9WMA2), ASPACDRAFT_53185 (A0A1L9WPV9), ASPACDRAFT_78136 (A0A1L9WVB0), ASPACDRAFT_27181 (A0A1L9WX00), ASPACDRAFT_77326 (A0A1L9X0E5), ASPACDRAFT_75815 (A0A1L9X2J9), ASPACDRAFT_113603 (A0A1L9X3J2), ASPACDRAFT_50377 (A0A1L9X3L1), ASPACDRAFT_75316 (A0A1L9X5Q7), ASPACDRAFT_39759 (A0A1L9X6Q5), ASPACDRAFT_75604 (A0A1L9X729), ASPACDRAFT_109498 (A0A1L9X8E3)
